Alanine and Aspartate Metabolism in Photobacterium gaetbulicola Gung47
Subsystem of EMBL GEMs Photobacterium gaetbulicola Gung47, a genome-scale metabolic model of Photobacterium gaetbulicola Gung47. It holds 11 reactions and 14 genes.
The model file names no subsystems; reactions are grouped by the subsystem or pathway that their identifiers have in BiGG, VMH, KEGG or MetaCyc, so a group may be only a fragment of its pathway.

reaction | equation | compartment | EC | gene rule | PMID
Alanine racemase | L-Alanine <=> D-Alanine | cytosol | 5.1.1.1 | WP_039466453.1 | -
D-Amino acid dehydrogenase | D-Alanine + FAD + H2O => FADH2 + Ammonium + Pyruvate | cytosol | 1.4.99.1 | WP_044620653.1 | -
L-alanine transaminase | 2-Oxoglutarate + L-Alanine <=> L-Glutamate + Pyruvate | cytosol | 2.6.1.2 | WP_039467679.1 | -
Aspartate transaminase | 2-Oxoglutarate + L-Aspartate <=> L-Glutamate + Oxaloacetate | cytosol | 2.6.1.1 | WP_039464246.1 or WP_082060606.1 | -
E L-alanine-alpha-keto acid aminotransferase | L-Alanine + Oxaloacetate <=> L-Aspartate + Pyruvate | cytosol | 2.6.1.12 | WP_044620676.1 | -
Asparagine synthase (glutamine-hydrolysing) | L-Aspartate + ATP + L-Glutamine + H2O => AMP + L-Asparagine + L-Glutamate + H+ + Diphosphate | cytosol | 6.3.5.4 | WP_044620826.1 or WP_044622773.1 or WP_044623621.1 | -
L-asparaginase | L-Asparagine + H2O => L-Aspartate + Ammonium | cytosol | 3.5.1.38 | WP_044621199.1 or WP_044622870.1 | -
Asparagine synthetase | L-Aspartate + ATP + Ammonium => AMP + L-Asparagine + H+ + Diphosphate | cytosol | 6.3.1.1 | WP_044623642.1 | -
L-aspartase | L-Aspartate => Fumarate + Ammonium | cytosol | 4.3.1.1 | WP_044622067.1 | -
Aspartate semialdehyde dehydrogenase  irreversible | 4-Phospho-L-aspartate + H+ + NADPH => L-Aspartate 4-semialdehyde + NADP+ + Phosphate | cytosol | 1.2.1.11 | WP_044622890.1 | -
L-asparaginase | L-Asparagine + H2O => L-Aspartate + Ammonium | periplasm | 3.5.1.38 | WP_044621199.1 or WP_044622870.1 | -